Organism: Capsicum annuum
Source: CannuumCyc enzyme list, placed on PMN pathways by enzyme name (computationally predicted pathway/genome database)

Steps:
1. NAD+ + NADPH <=> NADH + NADP+ (EC 1.6.1.2, 1.6.1.1, 1.6.1.3)
   no enzyme is linked to this step in the database
   follows step 3
2. NAD+ + ATP => H+ + NADP+ + ADP (EC 2.7.1, 2.7.1.23)
   enzyme: NAD kinase, encoded by CA00g03140, CA00g03150, CA06g10210, CA06g11490, CA06g11500, CA07g16660
   follows step 3
3. NADP+ + H2O => NAD+ + phosphate (EC 3.1.3.108; location: periplasm (sensu Gram-negative Bacteria), cytosol)
   no enzyme is linked to this step in the database
   follows step 1
4. 4 H+ [out] + NAD+ [in] + a ubiquinol <=> 5 H+ [in] + NADH [in] + a ubiquinone (EC 7.1.1.2; location: inner membrane (sensu Gram-negative Bacteria))
   enzyme: NADH:ubiquinone oxidoreductase (H+-transporting), encoded by CA10g02390, CA10g02400, CA10g04220, CA10g04230, CA10g04240, CA10g05240, CA10g07360, CA10g07470, CA10g07500, CA10g07520, CA10g07570, CA10g07580, CA10g07590, CA10g07650, CA10g07900, CA10g08090, CA10g08950, CA10g10340, CA10g10350, CA11g01050, CA11g01690, CA11g05590, CA11g07110, CA11g12390, CA11g12400, CA11g19570, CA11g20040, CA11g20050, CA12g00430, CA12g02140, CA12g07190, CA12g08340, CA12g10970, CA12g11640, CA12g12260, CA12g12270, CA12g13250, CA12g14750, CA12g14780, CA12g19610, CA12g22890, CA00g06820, CA02g11520, CA11g16010, CA03g36970, CA00g25390, CA00g25590, CA00g25600, CA03g24030, CA03g24040, CA00g31360, CA11g08380, CA00g36220, CA00g36230, CA00g36240, CA06g19820, CA06g19830, CA06g23870, CA06g23890, CA11g03090, CA01g05880, CA00g43100, CA02g24450, CA00g43780, CA00g43790, CA00g43800, CA00g45360, CA01g11700, CA01g11710, CA04g14400, CA04g14410, CA04g20870, CA01g15310, CA01g15360, CA01g15370, CA01g15380, CA01g16960, CA01g18110, CA01g18120, CA01g18130, CA01g18930, CA00g57260, CA00g57340, CA00g57350, CA00g57360, CA01g19150, CA00g57380, CA01g19160, CA00g57390, CA01g19180, CA00g57400, CA01g20310, CA01g20570, CA01g20580, CA01g20720, CA01g22810, CA01g22830, CA01g22840, CA01g22850, CA01g22870, CA01g22910, CA08g13540, CA01g23120, CA00g64270, CA01g25870, CA01g25880, CA01g26120, CA01g26130, CA00g67740, CA00g68280, CA00g68290, CA01g28550, CA01g28960, CA01g30700, CA11g16890, CA00g71870, CA00g73310, CA02g01130, CA02g01150, CA11g19500, CA00g77270, CA00g77280, CA00g78490, CA00g78760, CA02g05090, CA02g06160, CA00g81800, CA00g82070, CA00g84590, CA02g09870, CA00g86010, CA00g90900, CA00g93060, CA00g94080, CA02g22290, CA02g22870, CA02g26780, CA02g26790, CA02g29210, CA03g06070, CA03g07020, CA03g09940, CA03g09960, CA03g09970, CA03g11340, CA03g11370, CA03g11380, CA03g11430, CA03g13230, CA03g13270, CA03g13330, CA03g15040, CA03g15060, CA03g15100, CA03g18980, CA03g25580, CA04g07440, CA04g07450, CA04g07480, CA04g07520, CA04g07650, CA04g07660, CA04g07670, CA04g08540, CA04g09680, CA04g09780, CA04g11110, CA04g21820, CA05g06700, CA05g08710, CA05g10550, CA05g11100, CA05g13780, CA06g03960, CA06g03970, CA06g04010, CA06g04020, CA06g04030, CA06g04450, CA06g09160, CA06g11210, CA06g20410, CA06g21010, CA07g05040, CA07g05470, CA07g06070, CA07g06090, CA07g06150, CA07g07960, CA07g08290, CA07g09320, CA07g09330, CA07g09470, CA07g19030, CA07g20180, CA08g03230, CA08g05860, CA08g05870, CA08g06480, CA08g09020, CA08g09030, CA08g09090, CA08g09100, CA08g09130, CA08g09280, CA08g09290, CA08g09360, CA08g09370, CA08g09380, CA08g09390, CA08g09570, CA08g09580, CA08g14630, CA09g00010, CA09g00020, CA09g05850, CA09g05870, CA09g09280, CA09g10050, CA09g13300, CA09g13330, CA09g13340, CA09g13370, CA09g13380, CA09g13390, CA09g13600, CA09g13610
   enzyme: NADH:ubiquinone oxidoreductase, encoded by CA10g03610, CA10g05090, CA11g16070, CA02g16300, CA02g16830, CA05g19530, CA06g10010, CA07g13190, CA07g13200
5. NADH + ATP => H+ + NADPH + ADP (EC 2.7.1, 2.7.1.86)
   no enzyme is linked to this step in the database
   follows step 6
6. NADPH + H2O => NADH + phosphate (EC 3.1.3)
   no enzyme is linked to this step in the database
   follows step 4

Genes (242): CA00g03140, CA00g03150, CA06g10210, CA06g11490, CA06g11500, CA07g16660, CA10g02390, CA10g02400, CA10g03610, CA10g04220, CA10g04230, CA10g04240, CA10g05090, CA10g05240, CA10g07360, CA10g07470, CA10g07500, CA10g07520, CA10g07570, CA10g07580, CA10g07590, CA10g07650, CA10g07900, CA10g08090, CA10g08950, CA10g10340, CA10g10350, CA11g01050, CA11g01690, CA11g05590, CA11g07110, CA11g12390, CA11g12400, CA11g19570, CA11g20040, CA11g20050, CA12g00430, CA12g02140, CA12g07190, CA12g08340, CA12g10970, CA12g11640, CA12g12260, CA12g12270, CA12g13250, CA12g14750, CA12g14780, CA12g19610, CA12g22890, CA00g06820, CA02g11520, CA11g16010, CA11g16070, CA03g36970, CA00g25390, CA00g25590, CA00g25600, CA03g24030, CA03g24040, CA00g31360, CA11g08380, CA00g36220, CA00g36230, CA00g36240, CA06g19820, CA06g19830, CA06g23870, CA06g23890, CA11g03090, CA01g05880, CA00g43100, CA02g24450, CA00g43780, CA00g43790, CA00g43800, CA00g45360, CA01g11700, CA01g11710, CA04g14400, CA04g14410, CA04g20870, CA01g15310, CA01g15360, CA01g15370, CA01g15380, CA01g16960, CA01g18110, CA01g18120, CA01g18130, CA01g18930, CA00g57260, CA00g57340, CA00g57350, CA00g57360, CA01g19150, CA00g57380, CA01g19160, CA00g57390, CA01g19180, CA00g57400, CA01g20310, CA01g20570, CA01g20580, CA01g20720, CA01g22810, CA01g22830, CA01g22840, CA01g22850, CA01g22870, CA01g22910, CA08g13540, CA01g23120, CA00g64270, CA01g25870, CA01g25880, CA01g26120, CA01g26130, CA00g67740, CA00g68280, CA00g68290, CA01g28550, CA01g28960, CA01g30700, CA11g16890, CA00g71870, CA00g73310, CA02g01130, CA02g01150, CA11g19500, CA00g77270, CA00g77280, CA00g78490, CA00g78760, CA02g05090, CA02g06160, CA00g81800, CA00g82070, CA00g84590, CA02g09870, CA00g86010, CA02g16300, CA02g16830, CA00g90900, CA00g93060, CA00g94080, CA02g22290, CA02g22870, CA02g26780, CA02g26790, CA02g29210, CA03g06070, CA03g07020, CA03g09940, CA03g09960, CA03g09970, CA03g11340, CA03g11370, CA03g11380, CA03g11430, CA03g13230, CA03g13270, CA03g13330, CA03g15040, CA03g15060, CA03g15100, CA03g18980, CA03g25580, CA04g07440, CA04g07450, CA04g07480, CA04g07520, CA04g07650, CA04g07660, CA04g07670, CA04g08540, CA04g09680, CA04g09780, CA04g11110, CA04g21820, CA05g06700, CA05g08710, CA05g10550, CA05g11100, CA05g13780, CA05g19530, CA06g03960, CA06g03970, CA06g04010, CA06g04020, CA06g04030, CA06g04450, CA06g09160, CA06g10010, CA06g11210, CA06g20410, CA06g21010, CA07g05040, CA07g05470, CA07g06070, CA07g06090, CA07g06150, CA07g07960, CA07g08290, CA07g09320, CA07g09330, CA07g09470, CA07g13190, CA07g13200, CA07g19030, CA07g20180, CA08g03230, CA08g05860, CA08g05870, CA08g06480, CA08g09020, CA08g09030, CA08g09090, CA08g09100, CA08g09130, CA08g09280, CA08g09290, CA08g09360, CA08g09370, CA08g09380, CA08g09390, CA08g09570, CA08g09580, CA08g14630, CA09g00010, CA09g00020, CA09g05850, CA09g05870, CA09g09280, CA09g10050, CA09g13300, CA09g13330, CA09g13340, CA09g13370, CA09g13380, CA09g13390, CA09g13600, CA09g13610

This is the pathway NAD/NADH phosphorylation and dephosphorylation

Identifier: PWY-5083
Pathway class: NAD Metabolism
Linked pathways: NAD+ -> NAD de novo biosynthesis I (from aspartate)
Evidence in the reference record: computational

Summary (from the reference record of this pathway):
General Background The pyridine nucleotides coenzymes NAD and NADP are omnipresent in all living organisms and are involved in a vast amount of reactions with an enormous variety of corresponding enzymes (>17% of all classified enzymes). The majority of these enzymes exhibit absolute stereospecificity, and use the coenzymes as acceptors for a hydride ion (H-) or an equivalent thereof originating from the reaction substrate. In most cases there is a specific interaction between the enzyme and the coenzyme, causing a change in the coenzyme stereochemistry. Based on this fact the pyridine nucleotide coenzymes are sometimes referred to as "cosubstrates" [PMID 3157549]. The dynamics and regulative aspects of both phosphorylation and desphosphorylation of NAD and NADH are not well understood. Whereas the importance of e.g. NAD(H) and NADP(H) is obvious through their close involvement in energy metabolism and reductive biosynthesis, their interconversion and the role of some of the participating enzymes requires further research. About This Pathway NAD kinases are found in all organisms indicating a crucial role for this enzyme. The enzymes have been discussed in the context of maintaining a physiological balance of reactive oxygen species (ROS) generated in mitochondria [PMID 15247403], where significant changes in the NADP+/NAD+ ratio arte observed upon oxidative stress [PMID 11337409]. On the other side a novel NADH kinase has been identified in Arabidopsis which is not associated with mitochondria and related metabolic processes. This NADH kinase has been discussed in connection with an increased metabolic flexibility of nicotinamide metabolism by uncoupling NADP+ synthesis from the redox status of the corresponding pool. However, further research is required to precisely describe its physiological role in the cell [PMID 15347288]. The interconversion of NAD+ to NAD(H) can be performed by two enzymes that are included in this pathway, the NAD(P) transhydrogenase (E.C. 1.6.1.1) where another pyridine nucleotide redox carrier is the acceptor of the hydride ion [PMID 10548498], and the NADH-ubiquinone oxidoreductase (E.C. 1.6.5.3), (also referred to as complex I), which couples oxidation of NAD(H) to the reduction of ubiquinone (and vice versa) [PMID 12837548]. The hydrolysis of NADP and NADPH in plants is carried out by corresponding phosphatases in dependence on the plant developmental stages and metabolic requirements. The NADP phosphatase activity correlates with the dormancy state of Avena sativa caryopses being involved in the maintenance of steady ratios of NADP and NADPH during seed imbibition, in spite of likewise increased NAD kinase activities [PMID 10944152]. While all of the processes and reactions mentioned so far are universal, the last two enzymes in this pathway have been described only in certain eukaryotic organisms. NADH kinase has been described only in green plants and several yeast species [PMID 15347288, 642063, 642066], and NADPH phosphatase was described only in Zea mays [PMID 16658848].
